LPS O-antigen biosynthesis in Aeromonas dhakensis

Class: Bacterial outer membrane biogenesis. Proteins placed by automatic annotation (unreviewed entries).

Member: dTDP-4-dehydrorhamnose reductase (EC 1.1.1.133). Genes: HMPREF1171_02047 (K1JC32)
  dTDP-beta-L-rhamnose + NADP(+) = dTDP-4-dehydro-beta-L-rhamnose + NADPH + H(+) [RHEA:21796]
